N(7)-methylguanine-tRNA biosynthesis in Pseudoselenomonas caprae

Class: tRNA modification. Proteins placed by automatic annotation (unreviewed entries).

Member: tRNA (guanine(46)-N(7))-methyltransferase (EC 2.1.1.33). Genes: trmB (FZ041_00265, A0A5D6WUT2)
  guanosine(46) in tRNA + S-adenosyl-L-methionine = N(7)-methylguanosine(46) in tRNA + S-adenosyl-L-homocysteine [RHEA:42708]
